Coenzymes and prosthetic groups in Arcobacter lanthieri AF1440
Subsystem of EMBL GEMs Arcobacter lanthieri AF1440, a genome-scale metabolic model of Arcobacter lanthieri AF1440. It holds 3 reactions and 2 genes.
The model file names no subsystems; reactions are grouped by the subsystem or pathway that their identifiers have in BiGG, VMH, KEGG or MetaCyc, so a group may be only a fragment of its pathway.

- 2 S-Adenosyl-L-methionine + Uroporphyrinogen III => 2 S-Adenosyl-L-homocysteine + 2 H+ + Dihydrosirohydrochlorin in the cytosol. Uroporphyrinogen methyltransferase (EC 2.1.1.107), encoded by cobA [WP_026807432_1].
- NAD+ + Dihydrosirohydrochlorin => H+ + NADH + Sirohydrochlorin in the cytosol. Sirohydrochlorin dehydrogenase  NAD (EC 1.3.1.76), encoded by ALANTH_RS02850 [WP_026807431_1].
- Fe2+ + Sirohydrochlorin => 2 H+ + Siroheme in the cytosol. Sirohydrochlorin ferrochetalase (EC 4.99.1.4), no gene assigned.